Root elongation

Organism: Pisum sativum
Source: Plant Reactome R-PSA-9675508

Inferred computationally, by protein orthology, from the curated rice pathway; names of forms and residue numbers follow that pathway's proteins.

Part of: Root structure development

Steps (the source gives no order):

1. Expression of ARF1
Outputs: Homologues of ARF1
Location: nucleoplasm
Where:
  Homologues of ARF1 = any of Psat0s2445g0040, Psat4g214520, Psat7g239640

2. Expression of MKK4
Outputs: Psat7g263320
Location: nucleoplasm

3. Expression of MKK5
Outputs: Psat7g263320
Location: mitochondrial matrix

4. Expression of MPK3
Outputs: Psat7g223040
Location: nucleoplasm

5. Expression of MPK6
Outputs: Psat7g119280
Location: nucleoplasm
Positive regulators: IAA
Where:
  IAA = indole-3-acetic acid

Genes (6): Psat0s2445g0040, Psat4g214520, Psat7g119280, Psat7g223040, Psat7g239640, Psat7g263320